Pathway: Ribosome - Streptomyces cyanogenus
KEGG pathway scyg03010
Organism: Streptomyces cyanogenus (Prokaryotes > Bacteria > Actinomycetota > Streptomyces)
The steps and any description are KEGG's general ones. This genome's genes are matched to them by orthology.
Class: Genetic Information Processing > Translation

Genes
- S1361_07650: 16S ribosomal RNA [K01977]
- S1361_09870: 16S ribosomal RNA [K01977]
- S1361_16250: 16S ribosomal RNA [K01977]
- S1361_18950: 16S ribosomal RNA [K01977]
- S1361_22320: 16S ribosomal RNA [K01977]
- S1361_28440: 16S ribosomal RNA [K01977]
- S1361_07645: 23S ribosomal RNA [K01980]
- S1361_09865: 23S ribosomal RNA [K01980]
- S1361_16245: 23S ribosomal RNA [K01980]
- S1361_18945: 23S ribosomal RNA [K01980]
- S1361_22325: 23S ribosomal RNA [K01980]
- S1361_28445: 23S ribosomal RNA [K01980]
- S1361_07640: 5S ribosomal RNA [K01985]
- S1361_09860: 5S ribosomal RNA [K01985]
- S1361_16240: 5S ribosomal RNA [K01985]
- S1361_18940: 5S ribosomal RNA [K01985]
- S1361_22330: 5S ribosomal RNA [K01985]
- S1361_28450: 5S ribosomal RNA [K01985]
- rpsA (S1361_10965): 30S ribosomal protein S1 [K02945]
- rpsB (S1361_27960): 30S ribosomal protein S2 [K02967]
- rpsC (S1361_23470): 30S ribosomal protein S3 [K02982]
- rpsD (S1361_08275): 30S ribosomal protein S4 [K02986]
- rpsE (S1361_23525): 30S ribosomal protein S5 [K02988]
- rpsF (S1361_19950): 30S ribosomal protein S6 [K02990]
- rpsG (S1361_23360): 30S ribosomal protein S7 [K02992]
- rpsH (S1361_23510): 30S ribosomal protein S8 [K02994]
- rpsI (S1361_23615): 30S ribosomal protein S9 [K02996]
- rpsJ (S1361_23435): 30S ribosomal protein S10 [K02946]
- rpsK (S1361_23570): 30S ribosomal protein S11 [K02948]
- rpsL (S1361_23355): 30S ribosomal protein S12 [K02950]
- rpsM2 (S1361_23565): 30S ribosomal protein S13 [K02952]
- rpsN (S1361_21890): 30S ribosomal protein S14 [K02954]
- rpsZ (S1361_23505): 30S ribosomal protein S14 type Z [K02954]
- rpsO (S1361_28390): 30S ribosomal protein S15 [K02956]
- rpsP (S1361_27875): 30S ribosomal protein S16 [K02959]
- rpsQ (S1361_23485): 30S ribosomal protein S17 [K02961]
- rpsR1 (S1361_19940): 30S ribosomal protein S18 [K02963]
- rpsR2 (S1361_21915): 30S ribosomal protein S18 1 [K02963]
- rpsS (S1361_23460): 30S ribosomal protein S19 [K02965]
- rpsT (S1361_14015): 30S ribosomal protein S20 [K02968]
- rplA (S1361_23315): 50S ribosomal protein L1 [K02863]
- rplB (S1361_23455): 50S ribosomal protein L2 [K02886]
- rplC (S1361_23440): 50S ribosomal protein L3 [K02906]
- rplD (S1361_23445): 50S ribosomal protein L4 [K02926]
- rplE (S1361_23500): 50S ribosomal protein L5 [K02931]
- rplF (S1361_23515): 50S ribosomal protein L6 [K02933]
- rplI (S1361_19935): 50S ribosomal protein L9 [K02939]
- rplJ (S1361_23325): 50S ribosomal protein L10 [K02864]
- rplK (S1361_23310): 50S ribosomal protein L11 [K02867]
- S1361_18520: hypothetical protein [K02935]
- rplL (S1361_23330): 50S ribosomal protein L7/L12 [K02935]
- rplM (S1361_23610): 50S ribosomal protein L13 [K02871]
- rplN (S1361_23490): 50S ribosomal protein L14 [K02874]
- rplO (S1361_23535): 50S ribosomal protein L15 [K02876]
- rplP (S1361_23475): 50S ribosomal protein L16 [K02878]
- rplQ (S1361_23580): 50S ribosomal protein L17 [K02879]
- rplR (S1361_23520): 50S ribosomal protein L18 [K02881]
- rplS (S1361_27895): 50S ribosomal protein L19 [K02884]
- rplT (S1361_08860): 50S ribosomal protein L20 [K02887]
- rplU (S1361_14210): 50S ribosomal protein L21 [K02888]
- rplV (S1361_23465): 50S ribosomal protein L22 [K02890]
- rplW (S1361_23450): 50S ribosomal protein L23 [K02892]
- rplX (S1361_23495): 50S ribosomal protein L24 [K02895]
- rplY (S1361_16810): 50S ribosomal protein L25 [K02897]
- rpmA (S1361_14205): 50S ribosomal protein L27 [K02899]
- rpmB1 (S1361_21895): 50S ribosomal protein L28 [K02902]
- rpmB2 (S1361_27705): 50S ribosomal protein L28 [K02902]
- rpmC (S1361_23480): 50S ribosomal protein L29 [K02904]
- rpmD (S1361_23530): 50S ribosomal protein L30 [K02907]
- rpmE1 (S1361_05905): 50S ribosomal protein L31 type B [K02909]
- rpmE2 (S1361_21905): 50S ribosomal protein L31 type B [K02909]
- rpmE3 (S1361_26455): 50S ribosomal protein L31 [K02909]
- rpmF (S1361_27750): 50S ribosomal protein L32 [K02911]
- rpmG1 (S1361_21900): 50S ribosomal protein L33 2 [K02913]
- rpmG2 (S1361_23240): 50S ribosomal protein L33 2 [K02913]
- rpmH (S1361_20070): 50S ribosomal protein L34 [K02914]
- rpmI (S1361_08865): 50S ribosomal protein L35 [K02916]
- rpmJ (S1361_23560): 50S ribosomal protein L36 [K02919]
